Nitrate reduction (assimilation) in Stutzerimonas stutzeri A1501

Class: Nitrogen metabolism. Proteins placed by automatic annotation (unreviewed entries).

Other members. Genes: PST_1955 (A4VKX8), PST_2409 (A4VM60)
